Reactions with no subsystem in Branchiostoma floridae
Subsystem of Path2Models BMID000000140258, a genome-scale metabolic model of Branchiostoma floridae. It holds 20 reactions and 29 genes.

reaction | equation | compartment | EC | gene rule | PMID
MNXR59118_i: Uridine triphosphate:AMP phosphotransferase | H(+) + UDP + ADP ⇌ UTP (3-) + AMP | intracellular | 2.7.4.10 | BRAFLDRAFT_61507 | -
MNXR15807_i: O3-acetyl-L-serine:thiosulfate 2-amino-2-carboxyethyltransferase (reducing, L-cysteine-forming) | H(+) + thioredoxin + trioxidosulfanidosulfate(1-) + O-acetyl-L-serine zwitterion ⇌ thioredoxin disulfide + acetate + L-cysteine zwitterion + HSO(3)(-) | intracellular | 2.5.1.47, 2.5.1.49, 4.2.99.8 | BRAFLDRAFT_120249 | -
MNXR15262_i: R03157 | CoA + ATP + 3-hydroxypropanoate ⇌ 3-hydroxypropanoyl-CoA(4-) + ADP + phosphate | intracellular | 3.1.2.4, 6.2.1.- | BRAFLDRAFT_270056 | -
MNXR14970_i: 3'-Phosphoadenylylsulfate:chondroitin 4'-sulfotransferase | 3'-phosphoadenosine-5'-phosphosulfate + Chondroitin ⇌ Chondroitin 4-sulfate + adenosine 3',5'-bisphosphate | intracellular | 2.8.2.5 | BRAFLDRAFT_66516 | -
MNXR48459_i: 3-methyl-2-oxobutanoate:[dihydrolipoyllysine-residue (2-methylpropanoyl)transferase] lipoyllysine 2-oxidoreductase (decarboxylating, acceptor-2-methylpropanoylating) | H(+) + 3-methyl-2-oxobutanoate + Enzyme N6-(lipoyl)lysine ⇌ CO(2) + [Dihydrolipoyllysine-residue (2-methylpropanoyl)transferase] S-(2-methylpropanoyl)dihydrolipoyllysine | intracellular | 1.2.4.4 | BRAFLDRAFT_125267 or BRAFLDRAFT_224333 | -
MNXR48658_i: (S)-3-Methyl-2-oxopentanoate:[dihydrolipoyllysine-residue (2-methylpropanoyl)transferase] lipoyllysine 2-oxidoreductase (decarboxylating, acceptor-2-methylpropanoylating) | H(+) + (S)-3-methyl-2-oxovalerate + Enzyme N6-(lipoyl)lysine ⇌ CO(2) + [Dihydrolipoyllysine-residue (2-methylpropanoyl)transferase] S-(2-methylbutanoyl)dihydrolipoyllysine | intracellular | 1.2.4.4 | BRAFLDRAFT_125267 or BRAFLDRAFT_224333 | -
MNXR48460_i: 4-methyl-2-oxopentanoate:[dihydrolipoyllysine-residue (2-methylpropanoyl)transferase] lipoyllysine 2-oxidoreductase (decarboxylating, acceptor-2-methylpropanoylating) | H(+) + 4-methyl-2-oxopentanoate + Enzyme N6-(lipoyl)lysine ⇌ CO(2) + [Dihydrolipoyllysine-residue (2-methylpropanoyl)transferase] S-(3-methylbutanoyl)dihydrolipoyllysine | intracellular | 1.2.4.4 | BRAFLDRAFT_125267 or BRAFLDRAFT_224333 | -
MNXR4132_i: pyruvate:NAD+ 2-oxidoreductase (CoA-acetylating) | CoA + pyruvate + NAD(+) ⇌ NADH(2-) + CO(2) + acetyl-CoA(4-) | intracellular | 1.2.1.-, 1.2.1.51, 1.2.4.1, 1.8.1.4, 2.3.1.12 | BRAFLDRAFT_273055 or BRAFLDRAFT_277554 or BRAFLDRAFT_58105 or BRAFLDRAFT_59834 or BRAFLDRAFT_90463 | -
MNXR48676_i: Acetyl-CoA:carbon-dioxide ligase (ADP-forming) | acetyl-CoA(4-) + Carboxybiotin-carboxyl-carrier protein ⇌ malonyl-CoA(5-) + Holo-[carboxylase] | intracellular | 6.4.1.2 | BRAFLDRAFT_58861 or BRAFLDRAFT_80158 | -
MNXR48675_i: biotin-carboxyl-carrier-protein:carbon-dioxide ligase (ADP-forming) | ATP + bicarbonate + Holo-[carboxylase] ⇌ Carboxybiotin-carboxyl-carrier protein + ADP + phosphate | intracellular | 6.3.4.14 | BRAFLDRAFT_58861 or BRAFLDRAFT_80158 | -
MNXR595_i: 2-Oxoglutarate dehydrogenase complex | CoA + 2-oxoglutarate + NAD(+) ⇌ NADH(2-) + CO(2) + succinyl-CoA(5-) | intracellular | 1.2.1.52, 1.2.4.2, 1.8.1.4, 2.3.1.61 | BRAFLDRAFT_130310 or BRAFLDRAFT_273055 | -
MNXR48458_i: 2-oxoglutarate:[dihydrolipoyllysine-residue succinyltransferase]-lipoyllysine 2-oxidoreductase (decarboxylating, acceptor-succinylating) | 2 H(+) + 2-oxoglutarate + Enzyme N6-(lipoyl)lysine ⇌ CO(2) + [Dihydrolipoyllysine-residue succinyltransferase] S-succinyldihydrolipoyllysine | intracellular | 1.2.4.2 | BRAFLDRAFT_130310 or BRAFLDRAFT_273055 | -
MNXR15070_i: Lactaldehyde:NAD+ 1-oxidoreductase | H(+) + NADH(2-) + methylglyoxal ⇌ lactaldehyde + NAD(+) | intracellular | 1.1.1.21 | BRAFLDRAFT_122465 | -
MNXR15079_i: Propane-1,2-diol:NAD+ 1-oxidoreductase | H(+) + lactaldehyde + NADPH ⇌ propane-1,2-diol + NADP(+) | intracellular | 1.1.1.21 | BRAFLDRAFT_122465 | -
MNXR55919_i: squalene synthase | H(+) + 2 Farnesyl diphosphate + NADPH ⇌ 2 diphosphate(3-) + squalene + NADP(+) | intracellular | 2.5.1.21 | BRAFLDRAFT_198742 | -
MNXR15207_i: 2-Propyn-1-al:NAD+ oxidoreductase | H2O + prop-2-ynal + NAD(+) ⇌ 2 H(+) + NADH(2-) + propynoate | intracellular | 1.2.1.3 | BRAFLDRAFT_114917 or BRAFLDRAFT_127028 or BRAFLDRAFT_230530 or BRAFLDRAFT_290854 | -
MNXR30608_i: citrate hydroxymutase | isocitrate(3-) ⇌ citrate | intracellular | 4.2.1.3 | BRAFLDRAFT_121463 or BRAFLDRAFT_68131 | -
MNXR4427_i: methanol:hydrogen-peroxide oxidoreductase | 2 H2O + formaldehyde ⇌ methanol + hydrogen peroxide | intracellular | 1.11.1.21, 1.11.1.6, 1.11.1.7 | BRAFLDRAFT_123251 or BRAFLDRAFT_57198 or BRAFLDRAFT_91566 | -
MNXR56677_i: succinate:acceptor oxidoreductase | AH2 + fumarate(2-) ⇌ succinate(2-) + an oxidized electron acceptor | intracellular | 1.3.99.1 | BRAFLDRAFT_119291 or BRAFLDRAFT_128477 or BRAFLDRAFT_273662 or BRAFLDRAFT_274889 | -
BIOMASS_REACTION | glycine + L-tyrosine zwitterion + L-aspartate(1-) + L-lysinium(1+) + L-threonine zwitterion + L-isoleucine zwitterion + L-leucine zwitterion + L-valine zwitterion + L-argininium(1+) + L-asparagine zwitterion + glutamate(1-) + L-glutamine zwitterion + L-proline + L-histidine zwitterion + L-alanine zwitterion + L-serine + L-cysteine zwitterion + L-methionine zwitterion + L-phenylalanine + L-tryptophan zwitterion + AMP + GMP(3-) + CMP + UMP(2-) + dAMP + dGMP(2-) + dCMP(2-) + dTMP + glycogen + ATP → ADP + phosphate + biomass | biomass | - | - | -